Glycine biosynthesis in Sphingobacterium deserti

Class: Amino-acid biosynthesis. Proteins placed by automatic annotation (unreviewed entries).

Sub-pathway: glycine from L-serine
Step 1 of 1: glycine hydroxymethyltransferase (EC 2.1.2.1). Genes: glyA (DI53_0863, A0A0B8T2Y3)
  (6R)-5,10-methylene-5,6,7,8-tetrahydrofolate + glycine + H2O = (6S)-5,6,7,8-tetrahydrofolate + L-serine [RHEA:15481]
